Organism: Manihot esculenta
Source: CassavaCyc table of unknown date (computationally predicted pathway/genome database)

Reaction steps:
1. a long-chain fatty acyl-[acyl-carrier protein] + malonyl-CoA + a reduced two electron carrier + H+ => a terminal olefin + 2 CO2 + a soluble [acyl-carrier protein] + coenzyme A + an oxidized electron carrier (EC 2.3.1)
   enzyme: fatty-acyl-[acp] elongase/decarboxylase, encoded by Manes.05G158600, Manes.14G014200

Genes (2): Manes.05G158600, Manes.14G014200

Pathway name: terminal olefins biosynthesis II

Identifier: PWY-7029
Synonyms: 1-alkenes biosynthesis II
Pathway class: Alkene Biosynthesis
Evidence in the reference record: computational

Summary (from the reference record of this pathway):
General Background Organisms produce hydrocarbons of different types by different mechanisms. Several mechanisms have been described for the production of hydrocarbons from fatty acids or their intermediates, including synthesis of alkanes from fatty aldehydes by decarbonylation (see alkane biosynthesis I and alkane biosynthesis II), synthesis of long-chain olefins by head-to head condensation of fatty acids (see for example hentriaconta-3,6,9,12,15,19,22,25,28-nonaene biosynthesis), and production of alkenes from fatty acids by decarboxylation (see terminal olefins biosynthesis I and terminal olefins biosynthesis II). 1-Alkenes are acyclic hydrocarbons with a single carbon-carbon double bond at the very end of the molecule. Terminal olefins are similar, but may contain additional double bonds throughout the molecule. They are natural products that have important industrial applications as both fuels and chemicals. 1-Alkenes have been reported to occur in both prokaryotes eukaryotes, and are produced by several mechanisms. One such mechanism is the decarbonylation of unsaturated fatty aldehydes [PMID 17731762, 3343228]. However, in some cases the alkenes are synthesized by decarboxylation of free fatty acids. Examples are 1-pentadecene in beetles of the genus Tribolium, 1-heptadecene and related higher unsaturated polyenes in plants such as Carthamus tinctorius [PMID 2583180, 3816783], and C23-C33 dienes and trienes in the green microalga Botryococcus braunii BOT88-2. About This Pathway The locations of double bonds and the stereochemistry of the n-alkadienes produced by the green algae Botryococcus braunii BOT88-2 resemble that of oleate, suggesting that oleate is the direct precursor of the n-alkadienes. Oleate is first extended by successive addition of C2 units derived from malonyl Co-A. Once the appropriate chain length is attained, the compound is decarboxylated and released from the complex. This system that has been named the elongation-decarboxylation mechanism. An isomerization system in Botryococcus braunii converts oleate to elaidate, resulting in production of both cis and trans dienes [PMID 12405558]. The cyanobacterium Synechococcus sp. PCC 7002 produces several terminal olefins [PMID 17731762], the major ones being 1-nonadecene and 1,14-nonadecadiene, although 1-octadecene and an unspecified form of octadecadiene are also formed [PMID 21531827]. These terminal olefins are produced from fatty-acyl-[acp] molecules that are one carbon shorter than the olefins in the same elongation-decarboxylation process that has been described in Botryococcus braunii. In Synechococcus sp. PCC 7002 this transformation is catalyzed by a single large polyketide synthase (PKS) that is encoded by the ols gene [PMID 21531827]. The synthase, which includes eight domains, catalyzes the transfer of the activated fatty acyl from a free carrier protein to an internal acyl-carrier protein module. Once loaded, a central extension module adds two carbons from malonyl-coenzyme A to the acyl-substrate (the third carbon is released as a CO2 molecule) and reduces the β-keto group to a β-hydroxyl. The β-hydroxyl group is activated via sulfation, and subsequently dehydrated, decarboxylated, and finally cleaved off as a terminal olefin [PMID 21531827].
